Citrate cycle (TCA cycle) in unclassified Clostridiales 5 (metagenomic species pangenome msp_0384)
Subsystem of Gut microbiome atlas model msp_0384, a genome-scale metabolic model of unclassified Clostridiales 5 (metagenomic species pangenome msp_0384). It holds 5 reactions.
The model file names no subsystems; reactions are grouped by the subsystem or pathway that their identifiers have in BiGG, VMH, KEGG or MetaCyc, so a group may be only a fragment of its pathway.

1. (S)-malate:NAD+ oxidoreductase, EC 1.1.1.37
   NAD + L-Malate <=> NADH + Oxaloacetate + H+  (cytosol)

2. Succinate:CoA ligase (ADP-forming), EC 6.2.1.4, 6.2.1.5
   ATP + CoA + Succinate <=> ADP + Phosphate + Succinyl-CoA  (cytosol)

3. (S)-Malate hydro-lyase, EC 4.2.1.2
   L-Malate <=> H2O + Fumarate  (cytosol)

4. Succinate:ubiquinone oxidoreductase, EC 1.3.5.1
   Succinate + Q <=> Fumarate + QH2  (cytosol)

5. 2-oxoglutarate:ferredoxin oxidoreductase (decarboxylating), EC 1.2.7.3
   CoA + 2-Oxoglutarate + 2 Oxidizedferredoxin => CO2 + 2 H+ + Succinyl-CoA + 2 Reducedferredoxin  (cytosol)